Entner-Doudoroff pathway in Amycolatopsis keratiniphila

Class: Carbohydrate metabolism. Proteins placed by automatic annotation (unreviewed entries).

Member: phosphogluconate dehydratase (EC 4.2.1.12). Genes: edd (AORI_2335, R4T2P2)
  6-phospho-D-gluconate = 2-dehydro-3-deoxy-6-phospho-D-gluconate + H2O [RHEA:17277]
